Secondary metabolism > terpenoids > methylerythritol phosphate (MEP) pathway > 1-deoxy-d-xylulose 5-phosphate import > D-xylulose 5-phosphate transporter
Arabidopsis thaliana, MapMan bin assignment (PLAZA 5.0)

Identifier: 9.1.2.1.2
Parent bin: Secondary metabolism > terpenoids > methylerythritol phosphate (MEP) pathway > 1-deoxy-d-xylulose 5-phosphate import

Genes assigned to this bin (1):
- AT5G17630 (Nucleotide/sugar transporter family protein)
